MapMan bin: Vesicle trafficking > Golgi-ER retrograde trafficking > vesicle tethering > COG tethering complex > component COG6
Species: Zea mays
Database: MapMan bin assignment (PLAZA 5.0)
Identifier: 22.2.3.1.6
Parent bin: Vesicle trafficking > Golgi-ER retrograde trafficking > vesicle tethering > COG tethering complex

Genes assigned to this bin (1):
- LOC100382195 (uncharacterized LOC100382195)
